Organism: Vibrio rumoiensis 1S-45. Proteins placed by automatic annotation (unreviewed entries).

Sub-pathway: formate from pyruvate
Step 1 of 1: formate C-acetyltransferase (EC 2.3.1.54). Genes: A1QC_09030 (A0A1E5E1U6)
  formate + acetyl-CoA = pyruvate + CoA [RHEA:11844]

Pathway: pyruvate fermentation (fermentation) in Vibrio rumoiensis 1S-45.
